A KEGG organism pathway
Organism: Prionailurus viverrinus (fishing cat) (Eukaryotes > Animals > Mammals > Carnivora)
Genes are placed on KEGG's reference pathway by orthology. The organism may not use every step.

Interactions and regulation (reference wiring, genes placed by orthology)
125155672 [CD46]/125155674 [CD46] binds MSN.
RIGI activates MAVS.
MAVS activates TRAF3 and CHUK/IKBKB/IKBKG.
TRAF3 activates the complex of IKBKE + TBK1.
The complex of IKBKE + TBK1 activates IRF3 by phosphorylation.
IRF3 induces expression of 125150359 [IFNA] group (125150359 [IFNA], 125150391 [IFNA], 125150421 [IFNA], 125150431 [IFNA], 125150435 [IFNA], 125150749 [IFNA], 125150820 [IFNA]) and 125150775 [IFNB].
CHUK/IKBKB/IKBKG activates NFKBIB/NFKBIA.
IFIH1 activates MAVS.
NFKB1/RELA induces expression of 125150359 [IFNA] group and 125150775 [IFNB].
TLR2/TLR4 activates MYD88.
MYD88 activates IRAK1/IRAK4.
IRAK1/IRAK4 activates TRAF6.
TRAF6 activates the complex of MAP3K7 + TAB2.
The complex of MAP3K7 + TAB2 activates CHUK/IKBKB/IKBKG by phosphorylation.
The complex of MAP3K7 + TAB2 indirectly activates MAPK8/MAPK10/MAPK9.
MAPK8/MAPK10/MAPK9 activates JUN/FOS.
JUN/FOS induces expression of IL1A/IL1B, IL6 and IL12A/IL12B.
TLR7/TLR9 activates MYD88.
IRAK1/IRAK4 activates IRF7.
IRF7 induces expression of 125150359 [IFNA] group and 125150775 [IFNB].
125150391 [IFNA] group (125150359 [IFNA], 125150391 [IFNA], 125150421 [IFNA], 125150431 [IFNA], 125150435 [IFNA], 125150749 [IFNA], 125150820 [IFNA], 125150775 [IFNB]) activates IFNAR1/IFNAR2.
IFNAR1/IFNAR2 binds JAK1/TYK2.
JAK1/TYK2 activates STAT1/STAT2 by phosphorylation.
STAT1/STAT2 binds IRF9.
IRF9 induces expression of OAS3/OAS2/OAS1, ADAR, 125174999 [MX] and EIF2AK2.
RACK1 binds IFNAR1/IFNAR2 and STAT1/STAT2.
TNFAIP3 inhibits TRAF6.
NFKB1/RELA induces expression of IL1A/IL1B, IL6 and IL12A/IL12B.
EIF2AK2 phosphorylates EIF2S1.
FASLG activates FAS.
FAS activates FADD.
FADD activates CASP8.
CASP8 activates CASP3 and BID.
BID activates BAX and BAK1.
RCHY1 inhibits TP53 by ubiquitination.
TP73 induces expression of BBC3.
TRADD activates FADD.
BAD inhibits BCL2 and BCL2L1.
BCL2 inhibits BAX and BAK1.
125150988 [CYC] group (125150988 [CYC], 125161133 [CYC], 125169849 [CYC], 125170217 [CYC], 125171605 [CYC], 125175154 [CYC]) activates CASP9.
CASP9 activates CASP3.
APAF1 activates CASP9.
CDKN1B inhibits the complex of CCND1 group (CCND1, CCND2, CCND3, CCNE1, CCNE2) + CDK4/CDK6/CDK2.
IL2 activates IL2RA/IL2RB/IL2RG.
IL2RA/IL2RB/IL2RG binds JAK1/JAK3.
JAK1/JAK3 activates STAT3/STAT5A/125158439 [STAT5B] by phosphorylation.
CD28 indirectly activates PIK3R2 group (PIK3R2, PIK3R1, PIK3R3, PIK3CD, PIK3CB, PIK3CA).
PIK3R2 group activates Phosphatidylinositol-3,4,5-trisphosphate.
Phosphatidylinositol-3,4,5-trisphosphate activates AKT2/AKT3/AKT1.
AKT2/AKT3/AKT1 inhibits GSK3B by phosphorylation.
CBLB inhibits PIK3R2 group by ubiquitination.
SLAMF1 inhibits and represses expression of IL12A/IL12B.
125155527 [FCGR2B] inhibits and represses expression of IL12A/IL12B.

Genes
PIK3CD (125172980): phosphatidylinositol 4,5-bisphosphate 3-kinase catalytic subunit delta isoform isoform X1 [K00922; EC 2.7.1.153]
PIK3CB (125174838): phosphatidylinositol 4,5-bisphosphate 3-kinase catalytic subunit beta isoform [K00922; EC 2.7.1.153]
PIK3CA (125175184): phosphatidylinositol 4,5-bisphosphate 3-kinase catalytic subunit alpha isoform [K00922; EC 2.7.1.153]
APAF1 (125170378): apoptotic protease-activating factor 1 isoform X1 [K02084]
CDK4 (125170174): cyclin-dependent kinase 4 isoform X1 [K02089; EC 2.7.11.22]
CDK6 (125161240): cyclin-dependent kinase 6 [K02091; EC 2.7.11.22]
BAD (125176067): bcl2-associated agonist of cell death [K02158]
BAX (125152529): apoptosis regulator BAX [K02159]
BCL2 (125149087): apoptosis regulator Bcl-2 isoform X1 [K02161]
CASP3 (125163566): caspase-3 isoform X1 [K02187; EC 3.4.22.56]
CDK2 (125170849): cyclin-dependent kinase 2 isoform X1 [K02206; EC 2.7.11.22]
FADD (125146980): FAS-associated death domain protein [K02373]
NFKB1 (125163593): nuclear factor NF-kappa-B p105 subunit isoform X1 [K02580]
NFKBIB (125152517): NF-kappa-B inhibitor beta isoform X1 [K02581]
PIK3R2 (125150373): phosphatidylinositol 3-kinase regulatory subunit beta [K02649]
PIK3R1 (125161995): phosphatidylinositol 3-kinase regulatory subunit alpha isoform X1 [K02649]
PIK3R3 (125172124): phosphatidylinositol 3-kinase regulatory subunit gamma isoform X1 [K02649]
GSK3B (125174815): glycogen synthase kinase-3 beta isoform X1 [K03083; EC 2.7.11.26]
CSNK2A2 (125153048): casein kinase II subunit alpha' isoform X1 [K03097; EC 2.7.11.1]
CSNK2A1 (125161877): casein kinase II subunit alpha [K03097; EC 2.7.11.1]
CSNK2B (125165434): casein kinase II subunit beta [K03115]
TRADD (125152758): tumor necrosis factor receptor type 1-associated DEATH domain protein isoform X1 [K03171]
TRAF3 (125167483): TNF receptor-associated factor 3 isoform X1 [K03174]
TRAF6 (125177111): TNF receptor-associated factor 6 [K03175; EC 2.3.2.27]
EIF2S1 (125168921): eukaryotic translation initiation factor 2 subunit 1 [K03237]
EIF3H (125156450): eukaryotic translation initiation factor 3 subunit H [K03247]
125155221: LOW QUALITY PROTEIN: heat shock cognate 71 kDa protein-like [K03283]
125165739: heat shock 70 kDa protein 1 [K03283]
125166734: heat shock 70 kDa protein 1-like [K03283]
HSPA8 (125177264): heat shock cognate 71 kDa protein [K03283]
125155672: membrane cofactor protein-like isoform X1 [K04007]
125155674: membrane cofactor protein-like isoform X1 [K04007]
FOS (125168871): protein c-Fos [K04379]
IL1A (125162334): interleukin-1 alpha [K04383]
FASLG (125154937): tumor necrosis factor ligand superfamily member 6 [K04389]
FAS (125148091): tumor necrosis factor receptor superfamily member 6 isoform X1 [K04390]
CASP8 (125172184): caspase-8 [K04398; EC 3.4.22.61]
CASP9 (125172087): caspase-9 isoform X1 [K04399; EC 3.4.22.62]
TAB2 (125165360): TGF-beta-activated kinase 1 and MAP3K7-binding protein 2 [K04404]
MAP3K7 (125165644): mitogen-activated protein kinase kinase kinase 7 isoform X1 [K04427; EC 2.7.11.25]
MAPK8 (125148372): mitogen-activated protein kinase 8 isoform X1 [K04440; EC 2.7.11.24]
MAPK10 (125164491): mitogen-activated protein kinase 10 isoform X1 [K04440; EC 2.7.11.24]
MAPK9 (125167460): mitogen-activated protein kinase 9 isoform X1 [K04440; EC 2.7.11.24]
JUN (125173215): transcription factor Jun [K04448]
TP53 (125151405): cellular tumor antigen p53 [K04451]
AKT2 (125152911): RAC-beta serine/threonine-protein kinase isoform X1 [K04456; EC 2.7.11.1]
AKT3 (125155304): RAC-gamma serine/threonine-protein kinase isoform X1 [K04456; EC 2.7.11.1]
AKT1 (125167750): RAC-alpha serine/threonine-protein kinase [K04456; EC 2.7.11.1]
CHUK (125147812): inhibitor of nuclear factor kappa-B kinase subunit alpha isoform X1 [K04467; EC 2.7.11.10]
CCND1 (125176918): G1/S-specific cyclin-D1 [K04503]
IL1B (125162335): interleukin-1 beta [K04519]
BCL2L1 (125162001): bcl-2-like protein 1 [K04570]
STAT3 (125158440): signal transducer and activator of transcription 3 isoform X1 [K04692]
IRF9 (125167371): interferon regulatory factor 9 isoform X1 [K04693]
BID (125169613): BH3-interacting domain death agonist [K04726]
MYD88 (125174804): myeloid differentiation primary response protein MyD88 [K04729]
IRAK1 (125159423): interleukin-1 receptor-associated kinase 1 isoform X1 [K04730; EC 2.7.11.1]
IRAK4 (125170096): interleukin-1 receptor-associated kinase 4 isoform X1 [K04733; EC 2.7.11.1]
NFKBIA (125168989): NF-kappa-B inhibitor alpha [K04734]
RELA (125176511): transcription factor p65 [K04735]
IL2RA (125170257): interleukin-2 receptor subunit alpha isoform X1 [K05068]
IL2RB (125170904): interleukin-2 receptor subunit beta [K05069]
IL2RG (125157955): cytokine receptor common subunit gamma [K05070]
IFNAR1 (125174560): interferon alpha/beta receptor 1 [K05130]
IFNAR2 (125175082): interferon alpha/beta receptor 2 isoform X1 [K05131]
TLR7 (125157872): toll-like receptor 7 isoform X1 [K05404]
IL6 (125152182): interleukin-6 isoform X1 [K05405]
IL12A (125175189): interleukin-12 subunit alpha [K05406]
TBK1 (125169650): serine/threonine-protein kinase TBK1 isoform X1 [K05410; EC 2.7.11.10]
IRF3 (125153270): interferon regulatory factor 3 isoform X1 [K05411]
125150359: interferon alpha [K05414]
125150391: interferon alpha [K05414]
125150421: interferon alpha [K05414]
125150431: interferon alpha [K05414]
125150435: interferon alpha [K05414]
125150749: interferon alpha [K05414]
125150820: interferon alpha [K05414]
125150775: interferon beta [K05415]
IL12B (125148412): interleukin-12 subunit beta [K05425]
IL2 (125164688): interleukin-2 [K05429]
MSN (125157543): moesin isoform X1 [K05763]
125176525: T-cell surface glycoprotein CD3 delta chain isoform X1 [K06450]
125176523: T-cell surface glycoprotein CD3 epsilon chain [K06451]
125176524: T-cell surface glycoprotein CD3 gamma chain [K06452]
CD28 (125173472): T-cell-specific surface glycoprotein CD28 [K06470]
SLAMF1 (125155537): signaling lymphocytic activation molecule isoform X1 [K06536]
CD209 (125148699): CD209 antigen [K06563]
CDKN1B (125170074): cyclin-dependent kinase inhibitor 1B [K06624]
CCNE1 (125153464): G1/S-specific cyclin-E1 [K06626]
CCNE2 (125156155): G1/S-specific cyclin-E2 [K06626]
IKBKB (125163712): inhibitor of nuclear factor kappa-B kinase subunit beta isoform X1 [K07209; EC 2.7.11.10]
IKBKG (125159286): NF-kappa-B essential modulator isoform X1 [K07210]
IKBKE (125155367): inhibitor of nuclear factor kappa-B kinase subunit epsilon isoform X1 [K07211; EC 2.7.11.10]
RAB9A (125157576): Ras-related protein Rab-9A [K07899]
RAB9B (125157344): Ras-related protein Rab-9B [K07900]
125150988: cytochrome c-like [K08738]
125161133: cytochrome c [K08738]
125169849: cytochrome c-like [K08738]
125170217: cytochrome c-like isoform X1 [K08738]
125171605: cytochrome c, testis-specific-like [K08738]
125175154: cytochrome c-like [K08738]
IRF7 (125176255): interferon regulatory factor 7 isoform X1 [K09447]
BBC3 (125153679): bcl-2-binding component 3 isoform X1 [K10132]
RCHY1 (125163529): RING finger and CHY zinc finger domain-containing protein 1 [K10144; EC 2.3.2.27]
TP73 (125172231): tumor protein p73 [K10148]
CCND2 (125169721): G1/S-specific cyclin-D2 [K10151]
CCND3 (125165233): G1/S-specific cyclin-D3 isoform X1 [K10152]
TLR2 (125163954): toll-like receptor 2 [K10159]
TLR4 (125150458): toll-like receptor 4 isoform X1 [K10160]
TLR9 (125160752): toll-like receptor 9 [K10161]
JAK1 (125173198): tyrosine-protein kinase JAK1 [K11217; EC 2.7.10.2]
JAK3 (125160535): tyrosine-protein kinase JAK3 [K11218; EC 2.7.10.2]
TYK2 (125150147): non-receptor tyrosine-protein kinase TYK2 [K11219; EC 2.7.10.2]
STAT1 (125173414): signal transducer and activator of transcription 1-alpha/beta isoform X1 [K11220]
STAT2 (125170213): signal transducer and activator of transcription 2 isoform X1 [K11221]
STAT5A (125158438): signal transducer and activator of transcription 5A [K11223]
125158439: signal transducer and activator of transcription 5B isoform X1 [K11224]
TNFAIP3 (125166299): tumor necrosis factor alpha-induced protein 3 [K11859; EC 3.4.19.12]
125155527: low affinity immunoglobulin gamma Fc receptor II-b [K12560]
RIGI (125150585): antiviral innate immune response receptor RIG-I isoform X1 [K12646; EC 5.6.2.6]
IFIH1 (125171890): interferon-induced helicase C domain-containing protein 1 [K12647; EC 5.6.2.6]
MAVS (125162013): mitochondrial antiviral-signaling protein isoform X1 [K12648]
ADAR (125154926): double-stranded RNA-specific adenosine deaminase isoform X1 [K12968; EC 3.5.4.37]
BAK1 (125166045): bcl-2 homologous antagonist/killer [K14021]
OAS3 (125148827): 2'-5'-oligoadenylate synthase 3 [K14216; EC 2.7.7.84]
OAS2 (125148828): 2'-5'-oligoadenylate synthase 2 isoform X1 [K14216; EC 2.7.7.84]
OAS1 (125149587): 2'-5'-oligoadenylate synthase 1 [K14216; EC 2.7.7.84]
RACK1 (125160385): receptor of activated protein C kinase 1 [K14753]
125174999: interferon-induced GTP-binding protein Mx [K14754]
EIF2AK2 (125163061): interferon-induced, double-stranded RNA-activated protein kinase isoform X1 [K16195; EC 2.7.11.1]
CBLB (125174915): E3 ubiquitin-protein ligase CBL-B [K22517; EC 2.3.2.27]

This pathway is Measles - Prionailurus viverrinus (fishing cat).
KEGG pathway pviv05162
Class: Human Diseases > Infectious disease: viral
